Pathway: DNA replication - Cotesia glomerata
KEGG pathway cglo03030
Organism: Cotesia glomerata (Eukaryotes > Animals > Insects > Hymenoptera)
Derived from the reference map by orthology, which does not show that the pathway is active here.
Only part of this genome's gene assignments is listed here.
Class: Genetic Information Processing > Replication and repair

Genes:
* Mcm5 (123264605): DNA replication licensing factor MCM5 [K02209; EC 5.6.2.3]
* Mcm7 (123272406): DNA replication licensing factor MCM7 [K02210; EC 5.6.2.3]
* dpa (123258865): DNA replication licensing factor MCM4 [K02212; EC 5.6.2.3]
* DNApol-alpha180 (123259335): DNA polymerase alpha subunit A [K02320; EC 2.7.7.7]
* DNApol-alpha73 (123274649): DNA polymerase alpha subunit B [K02321]
* DNApol-epsilon255 (123271798): DNA polymerase epsilon subunit 1 [K02324; EC 2.7.7.7]
* DNApol-epsilon58 (123275188): DNA polymerase epsilon subunit 2 [K02325; EC 2.7.7.7]
* Chrac-14 (123266612): DNA polymerase epsilon subunit 3 [K02326; EC 2.7.7.7]
* DNApol-delta (123262696): DNA polymerase delta subunit 1 [K02327; EC 2.7.7.7]
* Mcm2 (123274493): DNA replication licensing factor MCM2 [K02540; EC 5.6.2.3]
* Mcm3 (123274443): DNA replication licensing factor MCM3 [K02541; EC 5.6.2.3]
* Mcm6 (123264166): DNA replication licensing factor MCM6 [K02542; EC 5.6.2.3]
* mtSSB (123264921): single-strand DNA-binding protein [K03111]
* rnh1 (123264906): ribonuclease HI [K03469; EC 3.1.26.4]
* 123267045: DNA polymerase delta subunit 3 [K03504]
* PolE4 (123260920): DNA polymerase epsilon subunit 4 [K03506; EC 2.7.7.7]
* Fen1 (123259442): flap endonuclease-1 [K04799; EC 3.1.-.-]
* PCNA (123268863): proliferating cell nuclear antigen [K04802]
* RpA-70 (123270283): replication factor A1 [K07466]
* RPA2 (123269896): replication factor A2 [K10739]
* 123274222: replication factor A3 [K10740]
* Dna2 (123261198): DNA replication ATP-dependent helicase/nuclease Dna2 [K10742; EC 5.6.2.3, 3.1.-.-]
* 123264586: ribonuclease H2 subunit A [K10743; EC 3.1.26.4]
* 123272408: ribonuclease H2 subunit B [K10744]
* 123268265: ribonuclease H2 subunit C [K10745]
* DNAlig1 (123264702): DNA ligase 1 [K10747; EC 6.5.1.1, 6.5.1.6, 6.5.1.7]
* Gnf1 (123275234): replication factor C subunit 1 [K10754]
* 123272865: replication factor C subunit 4 [K10755]
* RfC3 (123273528): replication factor C subunit 5 [K10756]
